# Cell wall organisation > lignin > monolignol conjugation and polymerization

Organism: Durio zibethinus
Source: MapMan bin assignment (PLAZA 5.0)

Cell wall organisation > lignin > monolignol conjugation and polymerization > p-coumaroyl-CoA:monolignol transferase (PMT) (1):
Duzib133G1345

Cell wall organisation > lignin > monolignol conjugation and polymerization > lignin laccase (13):
- Duzib168G0505
- Duzib150G0864
- Duzib093G1550
- Duzib106G0753
- Duzib093G0115
- Duzib170G0485
- Duzib114G0191
- Duzib106G1900
- Duzib170G0741
- Duzib128G1246
- Duzib128G1765
- Duzib168G0409
- Duzib128G0227

Cell wall organisation > lignin > monolignol conjugation and polymerization > lignin peroxidase (2):
Duzib264G0482, Duzib116G0242

Identifier: 21.6.2
Parent bin: Cell wall organisation > lignin
Child terms with annotated genes: Cell wall organisation > lignin > monolignol conjugation and polymerization > p-coumaroyl-CoA:monolignol transferase (PMT) (1); Cell wall organisation > lignin > monolignol conjugation and polymerization > lignin laccase (13); Cell wall organisation > lignin > monolignol conjugation and polymerization > lignin peroxidase (2)
